IMP biosynthesis via de novo pathway in Nonomuraea fuscirosea

Class: Purine metabolism. Proteins placed by automatic annotation (unreviewed entries).

Sub-pathway: IMP from 5-formamido-1-(5-phospho-D-ribosyl)imidazole-4-carboxamide
Step 1 of 1: IMP cyclohydrolase (EC 3.5.4.10); phosphoribosylaminoimidazolecarboxamide formyltransferase (EC 2.1.2.3). Genes: purH (B0I32_103125, A0A2T0N6G1)
  IMP + H2O = 5-formamido-1-(5-phospho-D-ribosyl)imidazole-4-carboxamide [RHEA:18445]
  (6R)-10-formyltetrahydrofolate + 5-amino-1-(5-phospho-beta-D-ribosyl)imidazole-4-carboxamide = 5-formamido-1-(5-phospho-D-ribosyl)imidazole-4-carboxamide + (6S)-5,6,7,8-tetrahydrofolate [RHEA:22192]

Sub-pathway: N(1)-(5-phospho-D-ribosyl)glycinamide from 5-phospho-alpha-D-ribose 1-diphosphate
Step 1 of 2: amidophosphoribosyltransferase (EC 2.4.2.14). Genes: purF (B0I32_108351, A0A2T0N003)
  5-phospho-beta-D-ribosylamine + L-glutamate + diphosphate = 5-phospho-alpha-D-ribose 1-diphosphate + L-glutamine + H2O [RHEA:14905]
Step 2 of 2: phosphoribosylamine--glycine ligase (EC 6.3.4.13). Genes: purD (B0I32_118223, A0A2T0MPU6)
  5-phospho-beta-D-ribosylamine + glycine + ATP = N(1)-(5-phospho-beta-D-ribosyl)glycinamide + ADP + phosphate + H(+) [RHEA:17453]

Sub-pathway: N(2)-formyl-N(1)-(5-phospho-D-ribosyl)glycinamide from N(1)-(5-phospho-D-ribosyl)glycinamide (10-formyl THF route)
Step 1 of 1: phosphoribosylglycinamide formyltransferase 1 (EC 2.1.2.2). Genes: purN (B0I32_103124, A0A2T0N6H7)
  N(1)-(5-phospho-beta-D-ribosyl)glycinamide + (6R)-10-formyltetrahydrofolate = N(2)-formyl-N(1)-(5-phospho-beta-D-ribosyl)glycinamide + (6S)-5,6,7,8-tetrahydrofolate + H(+) [RHEA:15053]

Sub-pathway: 5-amino-1-(5-phospho-D-ribosyl)imidazole from N(2)-formyl-N(1)-(5-phospho-D-ribosyl)glycinamide
Step 1 of 2: phosphoribosylformylglycinamidine synthase (EC 6.3.5.3). Genes: purL (B0I32_108363, A0A2T0N059), purS (B0I32_108366, A0A2T0N072)
  N(2)-formyl-N(1)-(5-phospho-beta-D-ribosyl)glycinamide + L-glutamine + ATP + H2O = 2-formamido-N(1)-(5-O-phospho-beta-D-ribosyl)acetamidine + L-glutamate + ADP + phosphate + H(+) [RHEA:17129]
Step 1 of 2: phosphoribosylformylglycinamidine synthase (EC 6.3.5.3); glutaminase (EC 3.5.1.2). Genes: purQ (B0I32_108364, A0A2T0N066)
  N(2)-formyl-N(1)-(5-phospho-beta-D-ribosyl)glycinamide + L-glutamine + ATP + H2O = 2-formamido-N(1)-(5-O-phospho-beta-D-ribosyl)acetamidine + L-glutamate + ADP + phosphate + H(+) [RHEA:17129]
  L-glutamine + H2O = L-glutamate + NH4(+) [RHEA:15889]
Step 2 of 2: phosphoribosylformylglycinamidine cyclo-ligase (EC 6.3.3.1). Genes: purM (B0I32_108350, A0A2T0N018)
  2-formamido-N(1)-(5-O-phospho-beta-D-ribosyl)acetamidine + ATP = 5-amino-1-(5-phospho-beta-D-ribosyl)imidazole + ADP + phosphate + H(+) [RHEA:23032]

Sub-pathway: 5-amino-1-(5-phospho-D-ribosyl)imidazole-4-carboxylate from 5-amino-1-(5-phospho-D-ribosyl)imidazole (N5-CAIR route)
Step 1 of 2: 5-(carboxyamino)imidazole ribonucleotide synthase (EC 6.3.4.18). Genes: purK (B0I32_103298, A0A2T0N704)
  5-amino-1-(5-phospho-beta-D-ribosyl)imidazole + hydrogencarbonate + ATP = 5-carboxyamino-1-(5-phospho-D-ribosyl)imidazole + ADP + phosphate + 2 H(+) [RHEA:19317]
Step 2 of 2: 5-(carboxyamino)imidazole ribonucleotide mutase (EC 5.4.99.18). Genes: purE (B0I32_103299, A0A2T0N729)
  5-carboxyamino-1-(5-phospho-D-ribosyl)imidazole + H(+) = 5-amino-1-(5-phospho-D-ribosyl)imidazole-4-carboxylate [RHEA:13193]

Sub-pathway: 5-amino-1-(5-phospho-D-ribosyl)imidazole-4-carboxamide from 5-amino-1-(5-phospho-D-ribosyl)imidazole-4-carboxylate
Step 1 of 2: phosphoribosylaminoimidazolesuccinocarboxamide synthase (EC 6.3.2.6). Genes: B0I32_1396 (A0A2T0LXR9), purC (B0I32_118222, A0A2T0MPX1)
  5-amino-1-(5-phospho-D-ribosyl)imidazole-4-carboxylate + L-aspartate + ATP = (2S)-2-[5-amino-1-(5-phospho-beta-D-ribosyl)imidazole-4-carboxamido]succinate + ADP + phosphate + 2 H(+) [RHEA:22628]
Step 2 of 2: adenylosuccinate lyase (EC 4.3.2.2). Genes: B0I32_106150 (A0A2T0N205)
  N(6)-(1,2-dicarboxyethyl)-AMP = fumarate + AMP [RHEA:16853]
  (2S)-2-[5-amino-1-(5-phospho-beta-D-ribosyl)imidazole-4-carboxamido]succinate = 5-amino-1-(5-phospho-beta-D-ribosyl)imidazole-4-carboxamide + fumarate [RHEA:23920]

Sub-pathway: formate from 10-formyl-5,6,7,8-tetrahydrofolate
Step 1 of 1: formyltetrahydrofolate deformylase (EC 3.5.1.10). Genes: purU (B0I32_10544, A0A2T0N363)
  (6R)-10-formyltetrahydrofolate + H2O = (6S)-5,6,7,8-tetrahydrofolate + formate + H(+) [RHEA:19833]
